Reactions with no subsystem in Methylovorus glucosotrophus SIP3-4 (part 1 of 2)
Subsystem of KBase model GCF_000023745.1, a genome-scale metabolic model of Methylovorus glucosotrophus SIP3-4. It holds 208 reactions and 193 genes.

reaction | equation | compartment | EC | gene rule | PMID
FACOAL160(ISO) | ATP + CoA + fa6 -> PPi + AMP + fa6coa | cytosol | 6.2.1.3 | MSIP34_RS13150 and MSIP34_RS09840 | -
isohexadecanoyl-1-acylglycerol-3-phosphate O-acyltransferase | fa6coa + 1-isohexadecanoyl-sn-glycerol 3-phosphate -> CoA + H+ + 1,2-diisohexadecanoyl-sn-glycerol 3-phosphate | cytosol | 2.3.1.51 | MSIP34_RS11420 and MSIP34_RS10710 | -
isohexadecanoyl-phosphatidate cytidylyltransferase | CTP + 1,2-diisohexadecanoyl-sn-glycerol 3-phosphate <-> PPi + H+ + CDP-1,2-diisohexadecanoylglycerol | cytosol | 2.7.7.41 | MSIP34_RS07145 | -
isohexadecanoyl-CDPdiacylglycerol-serine O-phosphatidyltransferase | L-Serine + CDP-1,2-diisohexadecanoylglycerol -> CMP + 2 H+ + Diisohexadecanoylphosphatidylserine | cytosol | 2.7.8.8 | MSIP34_RS11215 | -
isohexadecanoyl-phosphatidylserine decarboxylase | 2 H+ + Diisohexadecanoylphosphatidylserine <-> CO2 + Diisohexadecanoylphosphatidylethanolamine | cytosol | 4.1.1.65 | MSIP34_RS03080 | -
isohexadecanoyl-CDPdiacylglycerol:sn-glycerol-3-phosphate 3-phosphatidyltransferase | Glycerol-3-phosphate + CDP-1,2-diisohexadecanoylglycerol <-> CMP + Diisohexadecanoylphosphatidylglycerophosphate | cytosol | 2.7.8.5 | MSIP34_RS05120 | -
isohexadecanoyl-Phosphatidylglycerophosphate phosphohydrolase | H2O + Diisohexadecanoylphosphatidylglycerophosphate -> Phosphate + H+ + Diisohexadecanoylphosphatidylglycerol | cytosol | 3.1.3.27 | MSIP34_RS10995 | -
isohexadecanoyl-cardiolipin synthase | 2 Diisohexadecanoylphosphatidylglycerol <-> Glycerol + Isohexadecanoylcardiolipin (B. subtilis) | cytosol | - | MSIP34_RS12300 | -
stearoyl-cardiolipin synthase | 2 Phosphatidylglycerol dioctadecanoyl <-> Glycerol + Stearoylcardiolipin (B. subtilis) | cytosol | - | MSIP34_RS12300 | -
isoheptadecanoyl-cardiolipin synthase | 2 Diisoheptadecanoylphosphatidylglycerol <-> Glycerol + Isoheptadecanoylcardiolipin (B. subtilis) | cytosol | - | MSIP34_RS12300 | -
anteisoheptadecanoyl-cardiolipin synthase | 2 Dianteisoheptadecanoylphosphatidylglycerol <-> Glycerol + Anteisoheptadecanoylcardiolipin (B. subtilis) | cytosol | - | MSIP34_RS12300 | -
myristoyl-cardiolipin synthase | 2 Phosphatidylglycerol ditetradecanoyl <-> Glycerol + Myristoylcardiolipin (B. subtilis) | cytosol | - | MSIP34_RS12300 | -
isopentadecanoyl-cardiolipin synthase | 2 Diisopentadecanoylphosphatidylglycerol <-> Glycerol + Isopentadecanoylcardiolipin (B. subtilis) | cytosol | - | MSIP34_RS12300 | -
palmitoyl-cardiolipin synthase | 2 Phosphatidylglycerol dihexadecanoyl <-> Glycerol + Palmitoylcardiolipin (B. subtilis) | cytosol | - | MSIP34_RS12300 | -
isotetradecanoyl-cardiolipin synthase | 2 Diisotetradecanoylphosphatidylglycerol <-> Glycerol + Isotetradecanoylcardiolipin (B. subtilis) | cytosol | - | MSIP34_RS12300 | -
anteisopentadecanoyl-cardiolipin synthase | 2 Dianteisopentadecanoylphosphatidylglycerol <-> Glycerol + Anteisopentadecanoylcardiolipin (B. subtilis) | cytosol | - | MSIP34_RS12300 | -
GramNegativeBiomass auto biomass | 35.5403 H2O + 40.1102 ATP + 0.00309647 NAD + 0.00309647 NADP + 0.00309647 CoA + 0.00309647 FAD + 0.00309647 Pyridoxal phosphate + 0.00309647 S-Adenosyl-L-methionine + 0.219088 L-Glutamate + 0.00309647 Heme + 0.00309647 Mn2+ + 0.50987 Glycine + 0.00309647 Zn2+ + 0.427934 L-Alanine + 0.135407 GTP + 0.285438 L-Lysine + 0.200831 L-Aspartate + 0.00309647 GSH + 0.00309647 Sulfate + 0.246697 L-Arginine + 0.0841036 CTP + 0.219088 L-Glutamine + 0.179456 L-Serine + 0.00309647 TPP + 0.00309647 Cu2+ + 0.127801 L-Methionine + 0.0908319 UTP + 0.00309647 Ca2+ + 0.0472019 L-Tryptophan + 0.154519 L-Phenylalanine + 0.120677 L-Tyrosine + 0.0761465 L-Cysteine + 0.00309647 Tetrahydrofolate + 0.00309647 Cl- + 0.375389 L-Leucine + 0.0145461 dATP + 0.00309647 Putrescine + 0.0792636 L-Histidine + 0.184355 L-Proline + 0.200831 L-Asparagine + 0.00309647 Co2+ + 0.352233 L-Valine + 0.211073 L-Threonine + 0.00309647 Calomide + 0.00309647 10-Formyltetrahydrofolate + 0.00309647 K+ + 0.00309647 Riboflavin + 0.0174937 dGTP + 0.00309647 Mg + 0.00309647 Spermidine + 0.241799 L-Isoleucine + 0.00309647 5-Methyltetrahydrofolate + 0.0174937 dCTP + 0.0145461 TTP + 0.00309647 Siroheme + 0.0250106 Bactoprenyl diphosphate + 0.00309647 Fe2+ + 0.00309647 fe3 + 0.00309647 ACP + 0.00309647 2-Demethylmenaquinone 8 + 0.0250106 core oligosaccharide lipid A + 0.00309647 Menaquinone 8 + 0.010648 phosphatidylethanolamine dioctadecanoyl + 0.010648 Phosphatidylglycerol dioctadecanoyl + 0.00309647 Ubiquinone-8 + 0.0250106 Peptidoglycan polymer (n subunits) + 0.010648 Diisoheptadecanoylphosphatidylethanolamine + 0.010648 Dianteisoheptadecanoylphosphatidylethanolamine + 0.010648 Diisoheptadecanoylphosphatidylglycerol + 0.010648 Dianteisoheptadecanoylphosphatidylglycerol + 0.010648 Stearoylcardiolipin (B. subtilis) + 0.010648 Isoheptadecanoylcardiolipin (B. subtilis) + 0.010648 Anteisoheptadecanoylcardiolipin (B. subtilis) + Protein biosynthesis + DNA replication + RNA transcription -> 40 ADP + 39.9969 Phosphate + 0.484598 PPi + 40 H+ + 0.00309647 Dimethylbenzimidazole + 0.00309647 Cobinamide + Biomass + 0.00309647 apo-ACP + 0.0250106 Peptidoglycan polymer (n-1 subunits) | cytosol | - | - | -
Peptidoglycan subunit synthesis | Undecaprenyl-diphospho-N-acetylmuramoyl--N-acetylglucosamine-L-ala-D-glu-meso-2-6-diaminopimeloyl-D-ala-D-ala + Peptidoglycan polymer (n-1 subunits) <-> Bactoprenyl diphosphate + Peptidoglycan polymer (n subunits) | cytosol | - | MSIP34_RS12610 and MSIP34_RS05495 | -
isohexadecanoyl-Diacylglycerol kinase | ATP + 1,2-Diisohexadecanoyl-sn-glycerol <-> ADP + 1,2-diisohexadecanoyl-sn-glycerol 3-phosphate | cytosol | 2.7.1.107 | MSIP34_RS09440 | -
isohexadecanoyl-glycerol-3-phosphate O-acyltransferase | Glycerol-3-phosphate + fa6coa -> CoA + 1-isohexadecanoyl-sn-glycerol 3-phosphate | cytosol | 2.3.1.15 | MSIP34_RS11995 and MSIP34_RS07065 | -
14-methyl-pentadecanoyl-ACP:[acyl-carrier-protein] transferase | CoA + 2 H+ + 14-methyl-pentadecanoyl-ACP <-> fa6coa + ACP | cytosol | 2.3.1.0 | MSIP34_RS07055 | -
[Acyl-carrier-protein] acetyltransferase | CoA + Myristoyl-ACP <-> Myristoyl-CoA + ACP | cytosol | - | MSIP34_RS07055 | -
myristoyl-glycerol-3-phosphate O-acyltransferase | Glycerol-3-phosphate + Myristoyl-CoA -> CoA + 1-tetradecanoyl-sn-glycerol 3-phosphate | cytosol | 2.3.1.15 | MSIP34_RS11995 and MSIP34_RS07065 | -
myristoyl-1-acylglycerol-3-phosphate O-acyltransferase | H+ + Myristoyl-CoA + 1-tetradecanoyl-sn-glycerol 3-phosphate -> CoA + 1,2-ditetradecanoyl-sn-glycerol 3-phosphate | cytosol | 2.3.1.51 | MSIP34_RS11420 and MSIP34_RS10710 | -
stearyl-ACP:[acyl-carrier-protein] transferase | CoA + H+ + Octodecanoyl-ACP <-> strcoa + ACP | cytosol | 2.3.1.3 | MSIP34_RS07055 | -
stearoyl-1-acylglycerol-3-phosphate O-acyltransferase | H+ + strcoa + 1-octadecanoyl-sn-glycerol 3-phosphate -> CoA + 1,2-dioctadecanoyl-sn-glycerol 3-phosphate | cytosol | 2.3.1.51 | MSIP34_RS11420 and MSIP34_RS10710 | -
13-methyl-tetra-decanoyl-ACP:[acyl-carrier-protein] transferase | CoA + 2 H+ + 13-methyl-tetra-decanoyl-ACP <-> fa3coa + ACP | cytosol | 2.3.1.0 | MSIP34_RS07055 | -
isopentadecanoyl-glycerol-3-phosphate O-acyltransferase | Glycerol-3-phosphate + fa3coa -> CoA + 1-isopentadecanoyl-sn-glycerol 3-phosphate | cytosol | 2.3.1.15 | MSIP34_RS11995 and MSIP34_RS07065 | -
isopentadecanoyl-1-acylglycerol-3-phosphate O-acyltransferase | fa3coa + 1-isopentadecanoyl-sn-glycerol 3-phosphate -> CoA + H+ + 1,2-diisopentadecanoyl-sn-glycerol 3-phosphate | cytosol | 2.3.1.51 | MSIP34_RS11420 and MSIP34_RS10710 | -
isopentadecanoyl-Diacylglycerol kinase | ATP + 1,2-Diisopentadecanoyl-sn-glycerol <-> ADP + 1,2-diisopentadecanoyl-sn-glycerol 3-phosphate | cytosol | 2.7.1.107 | MSIP34_RS09440 | -
isopentadecanoyl-phosphatidate cytidylyltransferase | CTP + 1,2-diisopentadecanoyl-sn-glycerol 3-phosphate <-> PPi + H+ + CDP-1,2-diisopentadecanoylglycerol | cytosol | 2.7.7.41 | MSIP34_RS07145 | -
isopentadecanoyl-CDPdiacylglycerol:sn-glycerol-3-phosphate 3-phosphatidyltransferase | Glycerol-3-phosphate + CDP-1,2-diisopentadecanoylglycerol <-> CMP + Diisopentadecanoylphosphatidylglycerophosphate | cytosol | 2.7.8.5 | MSIP34_RS05120 | -
isopentadecanoyl-Phosphatidylglycerophosphate phosphohydrolase | H2O + Diisopentadecanoylphosphatidylglycerophosphate -> Phosphate + H+ + Diisopentadecanoylphosphatidylglycerol | cytosol | 3.1.3.27 | MSIP34_RS10995 | -
isopentadecanoyl-CDPdiacylglycerol-serine O-phosphatidyltransferase | L-Serine + CDP-1,2-diisopentadecanoylglycerol -> CMP + 2 H+ + Diisopentadecanoylphosphatidylserine | cytosol | 2.7.8.8 | MSIP34_RS11215 | -
isopentadecanoyl-phosphatidylserine decarboxylase | 2 H+ + Diisopentadecanoylphosphatidylserine <-> CO2 + Diisopentadecanoylphosphatidylethanolamine | cytosol | 4.1.1.65 | MSIP34_RS03080 | -
2-methylbutanoyl-CoA:[acyl-carrier-protein] transferase | 2-Methylbutyryl-CoA + ACP <-> CoA + H+ + 2-methylbutyryl-ACP | cytosol | 2.3.1.0 | MSIP34_RS07055 | -
4-methyl-3-oxo-hexanoyl-ACP:malonyl-[acyl-carrier-protein] C-acyltransferase (decarboxylating) | Malonyl-acyl-carrierprotein- + 2-methylbutyryl-ACP -> CO2 + ACP + 4-methyl-3-oxo-hexanoyl-ACP | cytosol | 2.3.1.0 | MSIP34_RS13965 and MSIP34_RS06115 and MSIP34_RS07060 and MSIP34_RS07040 | -
2-methylpropionyl-CoA:[acyl-carrier-protein] transferase | Isobutyryl-CoA + ACP <-> CoA + H+ + isobutyryl-ACP | cytosol | 2.3.1.0 | MSIP34_RS07055 | -
2-methylpropionyl-ACP:malonyl-[acyl-carrier-protein] C-acyltransferase (decarboxylating) | Malonyl-acyl-carrierprotein- + isobutyryl-ACP -> CO2 + ACP + 4-methyl-3-oxo-pentanoyl-ACP | cytosol | 2.3.1.0 | MSIP34_RS13965 and MSIP34_RS06115 and MSIP34_RS07060 and MSIP34_RS07040 | -
14-methyl-hexa-decanoyl-ACP:[acyl-carrier-protein] transferase | CoA + 2 H+ + 14-methyl-hexa-decanoyl-ACP <-> fa12coa + ACP | cytosol | 2.3.1.0 | MSIP34_RS07055 | -
anteisoheptadecanoyl-1-acylglycerol-3-phosphate O-acyltransferase | fa12coa + 1-anteisoheptadecanoyl-sn-glycerol 3-phosphate -> CoA + H+ + 1,2-dianteisoheptadecanoyl-sn-glycerol 3-phosphate | cytosol | 2.3.1.51 | MSIP34_RS11420 and MSIP34_RS10710 | -
anteisoheptadecanoyl-Diacylglycerol kinase | ATP + 1,2-Dianteisoheptadecanoyl-sn-glycerol <-> ADP + 1,2-dianteisoheptadecanoyl-sn-glycerol 3-phosphate | cytosol | 2.7.1.107 | MSIP34_RS09440 | -
anteisoheptadecanoyl-phosphatidate cytidylyltransferase | CTP + 1,2-dianteisoheptadecanoyl-sn-glycerol 3-phosphate <-> PPi + H+ + CDP-1,2-dianteisoheptadecanoylglycerol | cytosol | 2.7.7.41 | MSIP34_RS07145 | -
anteisoheptadecanoyl-CDPdiacylglycerol-serine O-phosphatidyltransferase | L-Serine + CDP-1,2-dianteisoheptadecanoylglycerol -> CMP + 2 H+ + Dianteisoheptadecanoylphosphatidylserine | cytosol | 2.7.8.8 | MSIP34_RS11215 | -
anteisoheptadecanoyl-phosphatidylserine decarboxylase | 2 H+ + Dianteisoheptadecanoylphosphatidylserine <-> CO2 + Dianteisoheptadecanoylphosphatidylethanolamine | cytosol | 4.1.1.65 | MSIP34_RS03080 | -
anteisoheptadecanoyl-CDPdiacylglycerol:sn-glycerol-3-phosphate 3-phosphatidyltransferase | Glycerol-3-phosphate + CDP-1,2-dianteisoheptadecanoylglycerol <-> CMP + Dianteisoheptadecanoylphosphatidylglycerophosphate | cytosol | 2.7.8.5 | MSIP34_RS05120 | -
anteisoheptadecanoyl-Phosphatidylglycerophosphate phosphohydrolase | H2O + Dianteisoheptadecanoylphosphatidylglycerophosphate -> Phosphate + H+ + Dianteisoheptadecanoylphosphatidylglycerol | cytosol | 3.1.3.27 | MSIP34_RS10995 | -
anteisoheptadecanoyl-glycerol-3-phosphate O-acyltransferase | Glycerol-3-phosphate + fa12coa -> CoA + 1-anteisoheptadecanoyl-sn-glycerol 3-phosphate | cytosol | 2.3.1.15 | MSIP34_RS11995 and MSIP34_RS07065 | -
12-methyl-tetra-decanoyl-ACP:[acyl-carrier-protein] transferase | CoA + 2 H+ + 12-methyl-tetra-decanoyl-ACP <-> fa4coa + ACP | cytosol | 2.3.1.0 | MSIP34_RS07055 | -
anteisopentadecanoyl-glycerol-3-phosphate O-acyltransferase | Glycerol-3-phosphate + fa4coa -> CoA + 1-anteisopentadecanoyl-sn-glycerol 3-phosphate | cytosol | 2.3.1.15 | MSIP34_RS11995 and MSIP34_RS07065 | -
anteisopentadecanoyl-1-acylglycerol-3-phosphate O-acyltransferase | fa4coa + 1-anteisopentadecanoyl-sn-glycerol 3-phosphate -> CoA + H+ + 1,2-dianteisopentadecanoyl-sn-glycerol 3-phosphate | cytosol | 2.3.1.51 | MSIP34_RS11420 and MSIP34_RS10710 | -
anteisopentadecanoyl-phosphatidate cytidylyltransferase | CTP + 1,2-dianteisopentadecanoyl-sn-glycerol 3-phosphate <-> PPi + H+ + CDP-1,2-dianteisopentadecanoylglycerol | cytosol | 2.7.7.41 | MSIP34_RS07145 | -
anteisopentadecanoyl-CDPdiacylglycerol-serine O-phosphatidyltransferase | L-Serine + CDP-1,2-dianteisopentadecanoylglycerol -> CMP + 2 H+ + Dianteisopentadecanoylphosphatidylserine | cytosol | 2.7.8.8 | MSIP34_RS11215 | -
anteisopentadecanoyl-phosphatidylserine decarboxylase | 2 H+ + Dianteisopentadecanoylphosphatidylserine <-> CO2 + Dianteisopentadecanoylphosphatidylethanolamine | cytosol | 4.1.1.65 | MSIP34_RS03080 | -
anteisopentadecanoyl-CDPdiacylglycerol:sn-glycerol-3-phosphate 3-phosphatidyltransferase | Glycerol-3-phosphate + CDP-1,2-dianteisopentadecanoylglycerol <-> CMP + Dianteisopentadecanoylphosphatidylglycerophosphate | cytosol | 2.7.8.5 | MSIP34_RS05120 | -
anteisopentadecanoyl-Phosphatidylglycerophosphate phosphohydrolase | H2O + Dianteisopentadecanoylphosphatidylglycerophosphate -> Phosphate + H+ + Dianteisopentadecanoylphosphatidylglycerol | cytosol | 3.1.3.27 | MSIP34_RS10995 | -
anteisopentadecanoyl-Diacylglycerol kinase | ATP + 1,2-Dianteisopentadecanoyl-sn-glycerol <-> ADP + 1,2-dianteisopentadecanoyl-sn-glycerol 3-phosphate | cytosol | 2.7.1.107 | MSIP34_RS09440 | -
12-methyl-tridecanoyl-ACP:[acyl-carrier-protein] transferase | CoA + 2 H+ + 12-methyl-tridecanoyl-ACP <-> fa1coa + ACP | cytosol | 2.3.1.0 | MSIP34_RS07055 | -
isotetradecanoyl-1-acylglycerol-3-phosphate O-acyltransferase | fa1coa + 1-isotetradecanoyl-sn-glycerol 3-phosphate -> CoA + H+ + 1,2-diisotetradecanoyl-sn-glycerol 3-phosphate | cytosol | 2.3.1.51 | MSIP34_RS11420 and MSIP34_RS10710 | -
isotetradecanoyl-phosphatidate cytidylyltransferase | CTP + 1,2-diisotetradecanoyl-sn-glycerol 3-phosphate <-> PPi + H+ + CDP-1,2-diisotetradecanoylglycerol | cytosol | 2.7.7.41 | MSIP34_RS07145 | -
isotetradecanoyl-CDPdiacylglycerol-serine O-phosphatidyltransferase | L-Serine + CDP-1,2-diisotetradecanoylglycerol -> CMP + 2 H+ + Diisotetradecanoylphosphatidylserine | cytosol | 2.7.8.8 | MSIP34_RS11215 | -
isotetradecanoyl-phosphatidylserine decarboxylase | 2 H+ + Diisotetradecanoylphosphatidylserine <-> CO2 + Diisotetradecanoylphosphatidylethanolamine | cytosol | 4.1.1.65 | MSIP34_RS03080 | -
isotetradecanoyl-CDPdiacylglycerol:sn-glycerol-3-phosphate 3-phosphatidyltransferase | Glycerol-3-phosphate + CDP-1,2-diisotetradecanoylglycerol <-> CMP + Diisotetradecanoylphosphatidylglycerophosphate | cytosol | 2.7.8.5 | MSIP34_RS05120 | -
isotetradecanoyl-Phosphatidylglycerophosphate phosphohydrolase | H2O + Diisotetradecanoylphosphatidylglycerophosphate -> Phosphate + H+ + Diisotetradecanoylphosphatidylglycerol | cytosol | 3.1.3.27 | MSIP34_RS10995 | -
isotetradecanoyl-Diacylglycerol kinase | ATP + 1,2-Diisotetradecanoyl-sn-glycerol <-> ADP + 1,2-diisotetradecanoyl-sn-glycerol 3-phosphate | cytosol | 2.7.1.107 | MSIP34_RS09440 | -
isotetradecanoyl-glycerol-3-phosphate O-acyltransferase | Glycerol-3-phosphate + fa1coa -> CoA + 1-isotetradecanoyl-sn-glycerol 3-phosphate | cytosol | 2.3.1.15 | MSIP34_RS11995 and MSIP34_RS07065 | -
15-methyl-hexa-decanoyl-ACP:[acyl-carrier-protein] transferase | CoA + 2 H+ + 15-methyl-hexa-decanoyl-ACP <-> fa11coa + ACP | cytosol | 2.3.1.0 | MSIP34_RS07055 | -
isoheptadecanoyl-glycerol-3-phosphate O-acyltransferase | Glycerol-3-phosphate + fa11coa -> CoA + 1-isoheptadecanoyl-sn-glycerol 3-phosphate | cytosol | 2.3.1.15 | MSIP34_RS11995 and MSIP34_RS07065 | -
isoheptadecanoyl-1-acylglycerol-3-phosphate O-acyltransferase | fa11coa + 1-isoheptadecanoyl-sn-glycerol 3-phosphate -> CoA + H+ + 1,2-diisoheptadecanoyl-sn-glycerol 3-phosphate | cytosol | 2.3.1.51 | MSIP34_RS11420 and MSIP34_RS10710 | -
isoheptadecanoyl-Diacylglycerol kinase | ATP + 1,2-Diisoheptadecanoyl-sn-glycerol <-> ADP + 1,2-diisoheptadecanoyl-sn-glycerol 3-phosphate | cytosol | 2.7.1.107 | MSIP34_RS09440 | -
isoheptadecanoyl-phosphatidate cytidylyltransferase | CTP + 1,2-diisoheptadecanoyl-sn-glycerol 3-phosphate <-> PPi + H+ + CDP-1,2-diisoheptadecanoylglycerol | cytosol | 2.7.7.41 | MSIP34_RS07145 | -
isoheptadecanoyl-CDPdiacylglycerol-serine O-phosphatidyltransferase | L-Serine + CDP-1,2-diisoheptadecanoylglycerol -> CMP + 2 H+ + Diisoheptadecanoylphosphatidylserine | cytosol | 2.7.8.8 | MSIP34_RS11215 | -
isoheptadecanoyl-phosphatidylserine decarboxylase | 2 H+ + Diisoheptadecanoylphosphatidylserine <-> CO2 + Diisoheptadecanoylphosphatidylethanolamine | cytosol | 4.1.1.65 | MSIP34_RS03080 | -
isoheptadecanoyl-CDPdiacylglycerol:sn-glycerol-3-phosphate 3-phosphatidyltransferase | Glycerol-3-phosphate + CDP-1,2-diisoheptadecanoylglycerol <-> CMP + Diisoheptadecanoylphosphatidylglycerophosphate | cytosol | 2.7.8.5 | MSIP34_RS05120 | -
isoheptadecanoyl-Phosphatidylglycerophosphate phosphohydrolase | H2O + Diisoheptadecanoylphosphatidylglycerophosphate -> Phosphate + H+ + Diisoheptadecanoylphosphatidylglycerol | cytosol | 3.1.3.27 | MSIP34_RS10995 | -
3-methylbutanoyl-CoA:[acyl-carrier-protein] transferase | Isovaleryl-CoA + ACP <-> CoA + H+ + isovaleryl-ACP | cytosol | 2.3.1.0 | MSIP34_RS07055 | -
3-methylbutanoyl-ACP:malonyl-[acyl-carrier-protein] C-acyltransferase (decarboxylating) | Malonyl-acyl-carrierprotein- + isovaleryl-ACP -> CO2 + ACP + 5-methyl-3-oxo-hexanoyl-ACP | cytosol | 2.3.1.0 | MSIP34_RS13965 and MSIP34_RS06115 and MSIP34_RS07060 and MSIP34_RS07040 | -
5-methyl-3-oxo-hexanoyl-ACP:NADP+ oxidoreductase | NADPH + H+ + 5-methyl-3-oxo-hexanoyl-ACP <-> NADP + 5-methyl-3-hydroxy-hexanoyl-ACP | cytosol | 1.1.1.0 | MSIP34_RS13970 and MSIP34_RS11850 and MSIP34_RS07190 and MSIP34_RS06840 and MSIP34_RS07050 and MSIP34_RS12465 | -
5-methyl-3-hydroxy-hexanoyl-ACP hydro-lyase | 5-methyl-3-hydroxy-hexanoyl-ACP -> H2O + 5-methyl-trans-hex-2-enoyl-ACP | cytosol | 4.2.1.0 | - | -
5-methyl-trans-hex-2-enoyl-ACP:NAD+ oxidoreductase (A-specific) | NADH + H+ + 5-methyl-trans-hex-2-enoyl-ACP -> NAD + 5-methyl-hexanoyl-ACP | cytosol | 1.3.1.0 | MSIP34_RS07400 | -
5-methyl-hexanoyl-ACP:malonyl-[acyl-carrier-protein] C-acyltransferase (decarboxylating) | Malonyl-acyl-carrierprotein- + 5-methyl-hexanoyl-ACP -> CO2 + ACP + 7-methyl-3-oxo-octanoyl-ACP | cytosol | 2.3.1.0 | MSIP34_RS13965 and MSIP34_RS06115 and MSIP34_RS07060 and MSIP34_RS07040 | -
7-methyl-3-oxo-octanoyl-ACP:NADP+ oxidoreductase | NADPH + H+ + 7-methyl-3-oxo-octanoyl-ACP <-> NADP + 7-methyl-3-hydroxy-octanoyl-ACP | cytosol | 1.1.1.0 | MSIP34_RS13970 and MSIP34_RS11850 and MSIP34_RS07190 and MSIP34_RS06840 and MSIP34_RS07050 and MSIP34_RS12465 | -
7-methyl-3-hydroxy-octanoyl-ACP hydro-lyase | 7-methyl-3-hydroxy-octanoyl-ACP -> H2O + 7-methyl-trans-oct-2-enoyl-ACP | cytosol | 4.2.1.0 | - | -
7-methyl-trans-oct-2-enoyl-ACP:NAD+ oxidoreductase (A-specific) | NADH + H+ + 7-methyl-trans-oct-2-enoyl-ACP -> NAD + 7-methyl-octanoyl-ACP | cytosol | 1.3.1.0 | MSIP34_RS07400 | -
7-methyl-octanoyl-ACP:malonyl-[acyl-carrier-protein] C-acyltransferase (decarboxylating) | Malonyl-acyl-carrierprotein- + 7-methyl-octanoyl-ACP -> CO2 + ACP + 9-methyl-3-oxo-decanoyl-ACP | cytosol | 2.3.1.0 | MSIP34_RS07040 and MSIP34_RS06115 and MSIP34_RS07060 and MSIP34_RS13965 | -
9-methyl-3-oxo-decanoyl-ACP:NADP+ oxidoreductase | NADPH + H+ + 9-methyl-3-oxo-decanoyl-ACP <-> NADP + 9-methyl-3-hydroxy-decanoyl-ACP | cytosol | 1.1.1.0 | MSIP34_RS13970 and MSIP34_RS11850 and MSIP34_RS07190 and MSIP34_RS06840 and MSIP34_RS07050 and MSIP34_RS12465 | -
9-methyl-3-hydroxy-decanoyl-ACP hydro-lyase | 9-methyl-3-hydroxy-decanoyl-ACP -> H2O + 9-methyl-trans-dec-2-enoyl-ACP | cytosol | 4.2.1.0 | - | -
9-methyl-trans-dec-2-enoyl-ACP:NAD+ oxidoreductase (A-specific) | NADH + H+ + 9-methyl-trans-dec-2-enoyl-ACP -> NAD + 9-methyl-decanoyl-ACP | cytosol | 1.3.1.0 | MSIP34_RS07400 | -
9-methyl-decanoyl-ACP:malonyl-[acyl-carrier-protein] C-acyltransferase (decarboxylating) | Malonyl-acyl-carrierprotein- + 9-methyl-decanoyl-ACP -> CO2 + ACP + 11-methyl-3-oxo-dodecanoyl-ACP | cytosol | 2.3.1.0 | MSIP34_RS13965 and MSIP34_RS06115 and MSIP34_RS07060 and MSIP34_RS07040 | -
11-methyl-3-oxo-dodecanoyl-ACP:NADP+ oxidoreductase | NADPH + H+ + 11-methyl-3-oxo-dodecanoyl-ACP <-> NADP + 11-methyl-3-hydroxy-dodecanoyl-ACP | cytosol | 1.1.1.0 | MSIP34_RS13970 and MSIP34_RS11850 and MSIP34_RS07190 and MSIP34_RS06840 and MSIP34_RS07050 and MSIP34_RS12465 | -
11-methyl-3-hydroxy-dodecanoyl-ACP hydro-lyase | 11-methyl-3-hydroxy-dodecanoyl-ACP -> H2O + 11-methyl-trans-dodec-2-enoyl-ACP | cytosol | 4.2.1.0 | - | -
11-methyl-trans-dodec-2-enoyl-ACP:NAD+ oxidoreductase (A-specific) | NADH + H+ + 11-methyl-trans-dodec-2-enoyl-ACP -> NAD + 11-methyl-dodecanoyl-ACP | cytosol | 1.3.1.0 | MSIP34_RS07400 | -
11-methyl-dodecanoyl-ACP:malonyl-[acyl-carrier-protein] C-acyltransferase (decarboxylating) | Malonyl-acyl-carrierprotein- + 11-methyl-dodecanoyl-ACP -> CO2 + ACP + 13-methyl-3-oxo-tetra-decanoyl-ACP | cytosol | 2.3.1.0 | MSIP34_RS07040 and MSIP34_RS06115 and MSIP34_RS07060 and MSIP34_RS13965 | -
13-methyl-3-oxo-tetra-decanoyl-ACP:NADP+ oxidoreductase | NADPH + H+ + 13-methyl-3-oxo-tetra-decanoyl-ACP <-> NADP + 13-methyl-3-hydroxy-tetra-decanoyl-ACP | cytosol | 1.1.1.0 | MSIP34_RS13970 and MSIP34_RS11850 and MSIP34_RS07190 and MSIP34_RS06840 and MSIP34_RS07050 and MSIP34_RS12465 | -
13-methyl-3-hydroxy-tetra-decanoyl-ACP hydro-lyase | 13-methyl-3-hydroxy-tetra-decanoyl-ACP -> H2O + 13-methyl-trans-tetra-dec-2-enoyl-ACP | cytosol | 4.2.1.0 | - | -
13-methyl-trans-tetra-dec-2-enoyl-ACP:NAD+ oxidoreductase (A-specific) | NADH + H+ + 13-methyl-trans-tetra-dec-2-enoyl-ACP -> NAD + 13-methyl-tetra-decanoyl-ACP | cytosol | 1.3.1.0 | MSIP34_RS07400 | -
13-methyl-tetra-decanoyl-ACP:malonyl-[acyl-carrier-protein] C-acyltransferase (decarboxylating) | Malonyl-acyl-carrierprotein- + 13-methyl-tetra-decanoyl-ACP -> CO2 + ACP + 15-methyl-3-oxo-hexa-decanoyl-ACP | cytosol | 2.3.1.0 | MSIP34_RS13965 and MSIP34_RS06115 and MSIP34_RS07060 and MSIP34_RS07040 | -